Folate biosynthesis in Kytococcus sedentarius DSM 20547

Genome GCF_000023925.1 (Actinomycetota); 7 of 9 orthologous groups present.

- FolE, GTP cyclohydrolase I (COG0302; EC 3.5.4.16): KSED_RS12115 (WP_041291690.1, 185 aa)
- NIF3, GTP cyclohydrolase II (COG0327; EC 3.5.4.16): KSED_RS05900 (WP_015779190.1, 287 aa)
- FolB, Dihydroneopterin aldolase (COG1539; EC 4.1.2.25): KSED_RS12105 (WP_041290960.1, 303 aa)
- FolK, 7,8-dihydro-6-hydroxymethylpterin-pyrophosphokinase (COG0801; EC 2.7.6.3): KSED_RS12105 (WP_041290960.1, 303 aa)
- FolP, Dihydropteroate synthase (COG0294; EC 2.5.1.15): KSED_RS12110 (WP_015780367.1, 314 aa)
- FolC, Folylpolyglutamate synthase/Dihydrofolate synthase (COG0285; EC 6.3.2.12;EC 6.3.2.17): KSED_RS04460 (WP_012802377.1, 464 aa)
- FolA, Dihydrofolate reductase (COG0262; EC 1.5.1.3): KSED_RS00970 (WP_012801707.1, 230 aa), KSED_RS02545 (WP_237699553.1, 198 aa), KSED_RS12260 (WP_015780396.1, 193 aa), KSED_RS13490 (WP_012802395.1, 337 aa)
Not found in this genome: FolE2 (COG1469), PhoA (COG1785)
